Alanine and aspartate metabolism in Ralstonia pickettii 52
Subsystem of AGORA2 Ralstonia pickettii 52, a genome-scale metabolic model of Ralstonia pickettii 52, version 2.01. It holds 10 reactions and 25 genes.

- L-alanine <-> D-alanine in the cytosol. Alanine Racemase (EC 5.1.1.1), encoded by C0Q88_RS20675.
- 2 D-alanine + ATP -> ADP + D-Alanyl-D-alanine + proton + hydrogenphosphate in the cytosol. D-alanine--D-alanine ligase (EC 6.3.2.4), no gene assigned.
- D-alanine + Flavin adenine dinucleotide oxidized + Water -> Flavin adenine dinucleotide reduced + Ammonium + Pyruvate in the cytosol. D-Amino acid dehydrogenase (EC 1.4.99.1), encoded by C0Q88_RS15395 or C0Q88_RS02930 or C0Q88_RS04655 or C0Q88_RS11090 or C0Q88_RS16735 or C0Q88_RS06555.
- 2-methyl-3-oxopropanoate + L-alanine <-> (S)-3-aminoisobutyric acid + Pyruvate in the cytosol. ala-L[c]:3-oxopropanoate aminotransferase (EC 2.6.1.18), encoded by C0Q88_RS15215.
- N(omega)-(L-Arginino)succinate <-> L-arginine + Fumarate in the cytosol. Argininosuccinate Lyase (EC 4.3.2.1), encoded by C0Q88_RS17075.
- L-aspartate + ATP + L-citrulline -> AMP + N(omega)-(L-Arginino)succinate + proton + Diphosphate in the cytosol. Argininosuccinate Synthase (EC 6.3.4.5), encoded by C0Q88_RS18020.
- L-aspartate + ATP + L-glutamine + Water -> AMP + L-asparagine + L-glutamate + proton + Diphosphate in the cytosol. Asparagine Synthase (Glutamine-Hydrolysing) (EC 6.3.5.4), no gene assigned.
- L-asparagine + Water -> L-aspartate + Ammonium in the cytosol. L-Asparagine Amidohydrolase / Cyanoamino Acid Metabolism / Nitrogen Metabolism Ec:3.5.1.1 Ec:3.5.1.38, encoded by C0Q88_RS20340.
- L-aspartate -> Fumarate + Ammonium in the cytosol. L-aspartase (EC 4.3.1.1), no gene assigned.
- 2-Oxoglutarate + L-aspartate <-> L-glutamate + Oxaloacetate in the cytosol. Aspartate Transaminase (EC 2.6.1.1), encoded by C0Q88_RS05240 or C0Q88_RS09565 or C0Q88_RS05860 or C0Q88_RS15210 or C0Q88_RS12585 or C0Q88_RS19430 or C0Q88_RS06825 or C0Q88_RS20440 or C0Q88_RS11900 or C0Q88_RS10375 or C0Q88_RS15525 or C0Q88_RS05830 or C0Q88_RS02910 or C0Q88_RS01645.